Organism: Mus musculus (translated from human by orthology)
Evidence: text mining, prediction, high-throughput screens or automatic expansion of pathway diagrams; not curated as such by hand

Text-mined or predicted regulation:
Transcription factors without a cited paper, each regulates transcription of [this gene product]: Atf3, Bcl3, Bclaf1, Bdp1, Brf1, Brf2, Ccnt2, Elf1, Ep300, Fosl1, Gabpa, Gata2, Gtf2b, Gtf2f1, Hdac2, Hmgn3, Jun, Jund, Mafk, Max, Mxi1, Myc, Nelfe, Nfe2, Nr2c2, Rad21, Sin3a, Sirt6, Six5, Smarca4, Smc3, Sp1, Spi1, Srf, Stat1, Trim28, Usf2, Xrcc4, Zbtb33, Zbtb7a, Zfp110, Zfp369 [ENCODE-proximal]; Cebpa, Ctcf, Egr1, Fos, Hnf4a, Prdm14 [PAZAR, DoRothEA confidence D]; E2f4, Ets1 [ENCODE-proximal, PAZAR, DoRothEA confidence D]; E2f6, Klf1, Mynn, Neurod1, Nr2f1, Nr4a1, Tfdp1, Thap1, Zkscan1 [ReMap, DoRothEA confidence D]; Setdb1 [ENCODE-proximal, ReMap, DoRothEA confidence D]; Tfap2c [HOCOMOCO, JASPAR, PAZAR, DoRothEA confidence C]; Znf263 [ENCODE-proximal, PAZAR, ReMap, DoRothEA confidence B]

Target: Ppil2
Identifier: Q9D787
Protein name: RING-type E3 ubiquitin-protein ligase PPIL2